Organism: Segatella maculosa OT 289. Proteins placed by automatic annotation (unreviewed entries).

Sub-pathway: phenylpyruvate from prephenate
Step 1 of 1: prephenate dehydratase (EC 4.2.1.51). Genes: HMPREF9944_02357 (H1HQ32)
  prephenate + H(+) = 3-phenylpyruvate + CO2 + H2O [RHEA:21648]

Pathway: L-phenylalanine biosynthesis (amino-acid biosynthesis) in Segatella maculosa OT 289.
